Organism: Trametes pubescens. Proteins placed by automatic annotation (unreviewed entries).

Other members. Genes: TRAPUB_8274 (A0A1M2W600)

Pathway: IMP biosynthesis via salvage pathway (purine metabolism) in Trametes pubescens.
